Organism: Novosphingobium barchaimii LL02. Proteins placed by automatic annotation (unreviewed entries).

Sub-pathway: pyridoxine 5'-phosphate from D-erythrose 4-phosphate
Step 4 of 5: 4-hydroxythreonine-4-phosphate dehydrogenase (EC 1.1.1.262). Genes: pdxA (V474_01670, A0A0J8B214)
  4-(phosphooxy)-L-threonine + NAD(+) = 3-amino-2-oxopropyl phosphate + CO2 + NADH [RHEA:32275]
Step 5 of 5: pyridoxine 5'-phosphate synthase (EC 2.6.99.2). Genes: pdxJ (V474_19215, A0A0J7XU38)
  3-amino-2-oxopropyl phosphate + 1-deoxy-D-xylulose 5-phosphate = pyridoxine 5'-phosphate + phosphate + 2 H2O + H(+) [RHEA:15265]

Pathway: pyridoxine 5'-phosphate biosynthesis (cofactor biosynthesis) in Novosphingobium barchaimii LL02.
